MapMan bin: RNA processing > pre-RNA splicing > spliceosome assembly and disassembly > RNA helicase activities > RNA helicase (Prp2)
Species: Zea mays
Database: MapMan bin assignment (MapMan store resource 537)
Identifier: 16.1.5.1.4
Parent bin: RNA processing > pre-RNA splicing > spliceosome assembly and disassembly > RNA helicase activities

Genes assigned to this bin (1):
- Zm00001d049980
